Organism: Mus musculus
Source: Rat Genome Database disease ontology annotations
Evidence codes: ISO sequence orthology

Genes annotated directly (1):
- Foxe1 (forkhead box E1): ISO from OMIM; ISO from ClinVar PMID:25381600

Disease: Thyroid Cancer, Nonmedullary, 4
Identifier: DOID:9003422
Synonyms: NMTC4
Parent terms: is a papillary thyroid carcinoma
